Adenosylcobalamin biosynthesis in Psychrobacter piechaudii

Class: Cofactor biosynthesis. Proteins placed by automatic annotation (unreviewed entries).

Sub-pathway: adenosylcobalamin from cob(II)yrinate a,c-diamide
Step 2 of 7: corrinoid adenosyltransferase (EC 2.5.1.17). Genes: A1232T_01420 (A0A1R4GUM4)
  2 cob(II)alamin + reduced [electron-transfer flavoprotein] + 2 ATP = 2 adenosylcob(III)alamin + 2 triphosphate + oxidized [electron-transfer flavoprotein] + 3 H(+) [RHEA:28671]
  2 cob(II)yrinate a,c diamide + reduced [electron-transfer flavoprotein] + 2 ATP = 2 adenosylcob(III)yrinate a,c-diamide + 2 triphosphate + oxidized [electron-transfer flavoprotein] + 3 H(+) [RHEA:11528]
Step 7 of 7: adenosylcobinamide-GDP ribazoletransferase (EC 2.7.8.26). Genes: cobS (A1232T_01036, A0A1R4GR48)
  alpha-ribazole 5'-phosphate + adenosylcob(III)inamide-GDP = adenosylcob(III)alamin 5'-phosphate + GMP + H(+) [RHEA:23560]
  alpha-ribazole + adenosylcob(III)inamide-GDP = adenosylcob(III)alamin + GMP + H(+) [RHEA:16049]

Sub-pathway: precorrin-2 from uroporphyrinogen III
Step 1 of 1: uroporphyrinogen-III C-methyltransferase (EC 2.1.1.107); precorrin-2 dehydrogenase (EC 1.3.1.76); sirohydrochlorin ferrochelatase (EC 4.99.1.4). Genes: cysG_2 (A1232T_01052, A0A1R4GRC1)
  uroporphyrinogen III + 2 S-adenosyl-L-methionine = precorrin-2 + 2 S-adenosyl-L-homocysteine + H(+) [RHEA:32459]
  precorrin-2 + NAD(+) = sirohydrochlorin + NADH + 2 H(+) [RHEA:15613]
  siroheme + 2 H(+) = sirohydrochlorin + Fe(2+) [RHEA:24360]
